Organism: Burkholderia cenocepacia J2315. Proteins placed by automatic annotation (unreviewed entries).

Sub-pathway: sulfite from sulfate
Step 1 of 3: sulfate adenylyltransferase (EC 2.7.7.4). Genes: cysD2 (BCAL2259, B4EDY8)
  sulfate + ATP + H(+) = adenosine 5'-phosphosulfate + diphosphate [RHEA:18133]
Step 1 of 3: sulfate adenylyltransferase (EC 2.7.7.4); adenylyl-sulfate kinase (EC 2.7.1.25). Genes: cysNC (BCAL2260, B4EDY9)
  sulfate + ATP + H(+) = adenosine 5'-phosphosulfate + diphosphate [RHEA:18133]
  adenosine 5'-phosphosulfate + ATP = 3'-phosphoadenylyl sulfate + ADP + H(+) [RHEA:24152]
Step 2 of 3: adenylyl-sulfate kinase (EC 2.7.1.25). Genes: cysC (BCAL3216, B4EDD5)
  adenosine 5'-phosphosulfate + ATP = 3'-phosphoadenylyl sulfate + ADP + H(+) [RHEA:24152]

Pathway: hydrogen sulfide biosynthesis (sulfur metabolism) in Burkholderia cenocepacia J2315.
